# Monobactam biosynthesis - Vibrio navarrensis
KEGG pathway vnv00261
Organism: Vibrio navarrensis (Prokaryotes > Bacteria > other Gammaproteobacteria > Vibrio)
The steps and any description are KEGG's general ones. This genome's genes are matched to them by orthology.
Only part of this genome's gene assignments is listed here.
Class: Metabolism > Biosynthesis of other secondary metabolites

## Reactions
* L-Aspartate => 4-Phospho-L-aspartate. ATP + L-Aspartate <=> ADP + 4-Phospho-L-aspartate (R00480, EC 2.7.2.4). Catalysed by bifunctional aspartokinase / homoserine dehydrogenase 1: thrA (IF132_12750).
* Sulfate => Adenylyl sulfate. ATP + Sulfate <=> Diphosphate + Adenylyl sulfate (R00529, EC 2.7.7.4). Catalysed by sulfate adenylyltransferase subunit 1: cysN (IF132_17110); sulfate adenylyltransferase subunit 2: cysD (IF132_17105).
* Pyruvate + L-Aspartate 4-semialdehyde => (2S,4S)-4-Hydroxy-2,3,4,5-tetrahydrodipicolinate. L-Aspartate 4-semialdehyde + Pyruvate <=> (2S,4S)-4-Hydroxy-2,3,4,5-tetrahydrodipicolinate + H2O (R10147, EC 4.3.3.7). Catalysed by 4-hydroxy-tetrahydrodipicolinate synthase: dapA (IF132_19455).
* (2S,4S)-4-Hydroxy-2,3,4,5-tetrahydrodipicolinate => 2,3,4,5-Tetrahydrodipicolinate. 2,3,4,5-Tetrahydrodipicolinate + NAD+ + H2O <=> (2S,4S)-4-Hydroxy-2,3,4,5-tetrahydrodipicolinate + NADH + H+ (R04198, EC 1.17.1.8). Catalysed by 4-hydroxy-tetrahydrodipicolinate reductase: dapB (IF132_12860).
* (2S,4S)-4-Hydroxy-2,3,4,5-tetrahydrodipicolinate => 2,3,4,5-Tetrahydrodipicolinate. 2,3,4,5-Tetrahydrodipicolinate + NADP+ + H2O <=> (2S,4S)-4-Hydroxy-2,3,4,5-tetrahydrodipicolinate + NADPH + H+ (R04199, EC 1.17.1.8). Catalysed by 4-hydroxy-tetrahydrodipicolinate reductase: dapB.

## Other genes on the map
* asd (IF132_20135): aspartate-semialdehyde dehydrogenase [K00133; EC 1.2.1.11]
